EMBL GEMs Chlamydophila pneumoniae CWL029: Membrane Lipid Metabolism
Organism: Chlamydophila pneumoniae CWL029
17 reactions and 3 genes.
The model file names no subsystems; reactions are grouped by the subsystem or pathway that their identifiers have in BiGG, VMH, KEGG or MetaCyc, so a group may be only a fragment of its pathway.

1. Acetyl-CoA acyltransferase (hexadecanoyl-CoA), (r)
   3-Oxooctadecanoyl-CoA + CoA <=> Acetyl-CoA + Palmitoyl-CoA (n-C16:0CoA)  (cytosol)

2. Acetyl-CoA C-acyltransferase (tetradecanoyl-CoA) (r), EC 2.3.1.9
   Acetyl-CoA + Tetradecanoyl-CoA (n-C14:0CoA) <=> 3-Oxohexadecanoyl-CoA + CoA  (cytosol)

3. 3-hydroxyacyl-CoA dehydrogenase (3-oxohexadecanoyl-CoA), EC 1.1.1.35
   3-Oxohexadecanoyl-CoA + H+ + NADH <=> (S)-3-Hydroxyhexadecanoyl-CoA + NAD+  (cytosol)

4. 3-hydroxyacyl-CoA dehydratase (3-hydroxyhexadecanoyl-CoA), EC 4.2.1.74
   (S)-3-Hydroxyhexadecanoyl-CoA <=> H2O + Trans-Hexadec-2-enoyl-CoA  (cytosol)

5. Acyl-CoA dehydrogenase (hexadecanoyl-CoA), EC 1.3.99.3
   FAD + Palmitoyl-CoA (n-C16:0CoA) <=> FADH2 + Trans-Hexadec-2-enoyl-CoA  (cytosol)

6. Acetyl-CoA carboxylase, EC 6.4.1.2
   Acetyl-CoA + ATP + Bicarbonate => ADP + H+ + Malonyl-CoA + Phosphate  (cytosol)

7. Malonyl-CoA-ACP transacylase, EC 2.3.1.86
   Acyl carrier protein + Malonyl-CoA <=> CoA + Malonyl-[acyl-carrier protein]  (cytosol)
   Genes: NP_224502.1 or (NP_224500.1 and NP_224502.1)

8. Beta-ketoacyl-ACP synthase, EC 2.3.1.86
   Acetyl-ACP + H+ + Malonyl-[acyl-carrier protein] => Acyl carrier protein + Acetoacetyl-ACP + CO2  (cytosol)
   Genes: NP_224503.1

9. Acetyl-CoA ACP transacylase, EC 2.3.1.86
   Acyl carrier protein + Acetyl-CoA <=> Acetyl-ACP + CoA  (cytosol)
   Genes: NP_224503.1 or (NP_224500.1 and NP_224503.1)

10. Beta-ketoacyl-ACP synthase (2), EC 2.3.1.180
   Acetyl-CoA + H+ + Malonyl-[acyl-carrier protein] => Acetoacetyl-ACP + CO2 + CoA  (cytosol)
   Genes: NP_224503.1

11. Malonyl-ACP decarboxylase, EC 4.1.1.87
   H+ + Malonyl-[acyl-carrier protein] => Acetyl-ACP + CO2  (cytosol)
   Genes: NP_224503.1

12. Acyl-CoA dehydrogenase (tetradecanoyl-CoA), EC 1.3.99.3
   FAD + Tetradecanoyl-CoA (n-C14:0CoA) <=> FADH2 + Trans-Tetradec-2-enoyl-CoA  (cytosol)

13. 3-cis-2-trans-enoyl-CoA isomerase, EC 5.3.3.8
   Tetradecenoyl-CoA (n-C14:1CoA) <=> Trans-Tetradec-2-enoyl-CoA  (cytosol)

14. Acyl-CoA dehydrogenase (octadecanoyl-CoA)
   FAD + Stearoyl-CoA (n-C18:0CoA) <=> FADH2 + Trans-Octadec-2-enoyl-CoA  (cytosol)

15. 3-cis-2-trans-enoyl-CoA isomerase, EC 5.3.3.8
   Octadecenoyl-CoA (n-C18:1CoA) <=> Trans-Octadec-2-enoyl-CoA  (cytosol)

16. 3-hydroxyacyl-CoA dehydratase (3-hydroxyoctadecanoyl-CoA), EC 4.2.1.134
   (S)-3-Hydroxyoctadecanoyl-CoA <=> H2O + Trans-Octadec-2-enoyl-CoA  (cytosol)

17. 3-hydroxyacyl-CoA dehydrogenase (3-oxooctadecanoyl-CoA), peroxisomal, EC 1.1.1.35
   3-Oxooctadecanoyl-CoA + H+ + NADH <=> (S)-3-Hydroxyoctadecanoyl-CoA + NAD+  (cytosol)